SNARE interactions in vesicular transport - Kwoniella pini
KEGG pathway kpin04130
Organism: Kwoniella pini (Eukaryotes > Fungi > Basidiomycetes > Tremellomycetes)
Projected from a reference pathway through KEGG orthologs, so not all of it need apply to this organism.
Class: Genetic Information Processing > Folding, sorting and degradation

Interactions and regulation (reference wiring, genes placed by orthology)
  I206_101043 activates I206_102693.
  I206_101043 activates the complex of I206_107818 + I206_107648.
  I206_100539 activates the complex of I206_107648 + I206_105931/I206_100796.
  I206_102568/I206_101821 activates the complex of I206_104657 + I206_103976 + I206_102169.
  I206_104657 activates the complex of I206_105579 + I206_107046.

Genes
  I206_102693 (30171415): (RefSeq) uncharacterized protein [K08486]
  I206_107818 (30174520): (RefSeq) uncharacterized protein [K08489]
  I206_102169 (30175105): (RefSeq) uncharacterized protein [K08490]
  I206_107046 (30173780): (RefSeq) uncharacterized protein [K08492]
  I206_107648 (30174352): (RefSeq) uncharacterized protein [K08493]
  I206_107697 (30174400): (RefSeq) uncharacterized protein [K08495]
  I206_103976 (30172819): (RefSeq) uncharacterized protein [K08496]
  I206_105579 (30171887): (RefSeq) uncharacterized protein [K08497]
  I206_105931 (30173123): (RefSeq) uncharacterized protein [K08501]
  I206_100796 (30168900): (RefSeq) uncharacterized protein [K08502]
  I206_102568 (30171288): (RefSeq) uncharacterized protein [K08504]
  I206_101821 (30175458): (RefSeq) uncharacterized protein [K08504]
  I206_101043 (30168652): (RefSeq) uncharacterized protein [K08513]
  I206_104173 (30172621): (RefSeq) uncharacterized protein [K08515]
  I206_100539 (30169156): (RefSeq) uncharacterized protein [K08516]
  I206_104657 (30170564): (RefSeq) uncharacterized protein [K08517]
